Vesicle trafficking > Golgi-ER retrograde trafficking > vesicle tethering > DSL1 tethering complex > component MIP2
Amborella trichopoda, MapMan bin assignment (PLAZA 5.0)

Identifier: 22.2.3.2.3
Parent bin: Vesicle trafficking > Golgi-ER retrograde trafficking > vesicle tethering > DSL1 tethering complex

Genes assigned to this bin (1):
- ATR0697G293
